Protein homeostasis > ubiquitin-proteasome system > ubiquitin-fold protein conjugation > ubiquitin conjugation (ubiquitylation) > ubiquitin-activating E1 protein (UBA)
Coffea canephora, MapMan bin assignment (PLAZA 5.0)

Identifier: 19.2.2.1.2
Parent bin: Protein homeostasis > ubiquitin-proteasome system > ubiquitin-fold protein conjugation > ubiquitin conjugation (ubiquitylation)

Genes assigned to this bin (1):
- Cc01_g14650
